Organism: Mytilus galloprovincialis. Proteins placed by automatic annotation (unreviewed entries).

Sub-pathway: (S)-allantoin from urate
Step 1 of 3: factor independent urate hydroxylase (EC 1.7.3.3). Genes: MGAL_10B013622 (A0A8B6BN82)
  urate + O2 + H2O = 5-hydroxyisourate + H2O2 [RHEA:21368]
Step 3 of 3: 2-oxo-4-hydroxy-4-carboxy-5-ureidoimidazoline decarboxylase (EC 4.1.1.97). Genes: AM593_08444 (A0A3R5WDW9), MGAL_10B005706 (A0A8B6BHZ5), MGAL_10B040763 (A0A8B6G3G5), MGAL_10B090262 (A0A8B6HQ93)
  5-hydroxy-2-oxo-4-ureido-2,5-dihydro-1H-imidazole-5-carboxylate + H(+) = (S)-allantoin + CO2 [RHEA:26301]

Pathway: urate degradation (purine metabolism) in Mytilus galloprovincialis.
